Organism: Flavobacterium haoranii. Proteins placed by automatic annotation (unreviewed entries).

Member: glycine hydroxymethyltransferase (EC 2.1.2.1). Genes: glyA (SAMN05444337_2366, A0A1M6L2G8)
  (6R)-5,10-methylene-5,6,7,8-tetrahydrofolate + glycine + H2O = (6S)-5,6,7,8-tetrahydrofolate + L-serine [RHEA:15481]
Member: methylenetetrahydrofolate reductase (NADH) (EC 1.5.1.54); methylenetetrahydrofolate reductase [NAD(P)H] (EC 1.5.1.20). Genes: SAMN05444337_0630 (A0A1M6DF34)
  (6S)-5-methyl-5,6,7,8-tetrahydrofolate + NAD(+) = (6R)-5,10-methylene-5,6,7,8-tetrahydrofolate + NADH + H(+) [RHEA:19821]
Member: methylenetetrahydrofolate dehydrogenase (NADP(+)) (EC 1.5.1.5); methenyltetrahydrofolate cyclohydrolase (EC 3.5.4.9). Genes: folD (SAMN05444337_0144, A0A1M6BM33)
  (6R)-5,10-methylene-5,6,7,8-tetrahydrofolate + NADP(+) = (6R)-5,10-methenyltetrahydrofolate + NADPH [RHEA:22812]
  (6R)-5,10-methenyltetrahydrofolate + H2O = (6R)-10-formyltetrahydrofolate + H(+) [RHEA:23700]

Pathway: tetrahydrofolate interconversion (one-carbon metabolism) in Flavobacterium haoranii.
